Pathway: map04900 - Plutella xylostella (diamondback moth)
KEGG pathway pxy04900
Organism: Plutella xylostella (diamondback moth) (Eukaryotes > Animals > Insects > Lepidoptera)
The steps and any description are KEGG's general ones. This genome's genes are matched to them by orthology.

Genes:
* Sptr (125488533): sepiapterin reductase [K00072; EC 1.1.1.153]
* Dhpr (105383939): dihydropteridine reductase [K00357; EC 1.5.1.34]
* ple (105380496): tyrosine 3-monooxygenase [K00501; EC 1.14.16.2]
* Pi3K92E (105394660): phosphatidylinositol 4,5-bisphosphate 3-kinase catalytic subunit delta isoform [K00922; EC 2.7.1.153]
* LOC105380426 (105380426): lipase 3 [K01052; EC 3.1.1.13]
* LOC105381861 (105381861): lipase 1 [K01052; EC 3.1.1.13]
* LOC105385319 (105385319): lipase 3-like [K01052; EC 3.1.1.13]
* 105388515: lipase 1 [K01052; EC 3.1.1.13]
* LOC105393474 (105393474): lipase 3 [K01052; EC 3.1.1.13]
* 105393475: lipase 3 [K01052; EC 3.1.1.13]
* LOC105393476 (105393476): lipase 3 [K01052; EC 3.1.1.13]
* LOC105394377 (105394377): lipase 1 [K01052; EC 3.1.1.13]
* LOC105394797 (105394797): lipase 3 [K01052; EC 3.1.1.13]
* LOC105396635 (105396635): lipase 3 [K01052; EC 3.1.1.13]
* LOC119690410 (119690410): lipase 3 [K01052; EC 3.1.1.13]
* LOC119693911 (119693911): lipase 3 [K01052; EC 3.1.1.13]
* Pu (105390169): GTP cyclohydrolase 1 isoform X1 [K01495; EC 3.5.4.16]
* 105380304: aromatic-L-amino-acid decarboxylase-like [K01593; EC 4.1.1.28, 4.1.1.105]
* 105380305: 3,4-dihydroxyphenylacetaldehyde synthase-like [K01593; EC 4.1.1.28, 4.1.1.105]
* 105382593: aromatic-L-amino-acid decarboxylase isoform X1 [K01593; EC 4.1.1.28, 4.1.1.105]
* purple (105397002): 6-pyruvoyl tetrahydrobiopterin synthase [K01737; EC 4.2.3.12, 4.1.2.50]
* Pi3K21B (105388447): phosphatidylinositol 3-kinase regulatory subunit gamma [K02649]
* sgg (105391020): glycogen synthase kinase 3 beta [K03083; EC 2.7.11.26]
* LOC105381248 (105381248): heat shock protein 68 [K03283]
* LOC105382074 (105382074): heat shock protein 68 [K03283]
* Hsc70-4 (105383306): heat shock 70 kDa protein cognate 4 [K03283]
* Hsp69 (105388666): uncharacterized protein LOC105388666 [K03283]
* LOC105389211 (105389211): heat shock protein 68 [K03283]
* LOC119690296 (119690296): heat shock protein 68 isoform X1 [K03283]
* LOC119690407 (119690407): heat shock protein 68 [K03283]
* LOC119694931 (119694931): heat shock protein 68 [K03283]
* Hsp83 (105388667): heat shock protein 83 [K04079]
* NGR-A33 (105384568): tachykinin-like peptides receptor 86C [K04224]
* NGR-A24 (105398778): tachykinin-like peptides receptor 99D isoform X1 [K04224]
* Lgr1 (105390736): lutropin-choriogonadotropic hormone receptor [K04249]
* 105381030: adipokinetic hormone/corazonin-related peptide receptor variant I [K04280]
* AkhR (105387814): adipokinetic hormone/corazonin-related peptide receptor variant I [K04280]
* NGR-A21 (105395858): gonadotropin-releasing hormone receptor [K04280]
* Ggamma1 (105386967): guanine nucleotide-binding protein subunit gamma-1 [K04347]
* Dsor1 (119693116): mitogen-activated protein kinase kinase 1 [K04368; EC 2.7.12.2]
* rl (105383721): mitogen-activated protein kinase 1/3 [K04371; EC 2.7.11.24]
* hop (105395070): tyrosine-protein kinase hopscotch [K04447; EC 2.7.10.2]
* Jra (105388607): transcription factor Jra [K04448]
* Akt (105380907): RAC serine/threonine-protein kinase [K04456; EC 2.7.11.1]
* Med (105390488): mothers against decapentaplegic homolog 4 isoform X1 [K04501]
* Galphao (105383314): guanine nucleotide-binding protein G(o) subunit alpha isoform X1 [K04534]
* Gbeta13F (105388661): guanine nucleotide-binding protein G(I)/G(S)/G(T) subunit beta-1 isoform X1 [K04536]
* Gbeta5 (105387348): guanine nucleotide-binding protein subunit beta-5 [K04539]
* Ggamma30A (105385328): guanine nucleotide-binding protein subunit gamma-e [K04547]
* Dh44-R2 (105390333): diuretic hormone receptor isoform X1 [K04578]
* LOC105388866 (105388866): guanine nucleotide-binding protein G(s) subunit alpha [K04632]
* Galphaq (105389225): guanine nucleotide-binding protein G(q) subunit alpha isoform X1 [K04634]
* sax (105380967): activin receptor type-1 [K04675; EC 2.7.11.30]
* SOCS2-12 (105385539): suppressor of cytokine signaling 2 isoform X1 [K04695]
* LOC105386242 (105386242): muscle calcium channel subunit alpha-1 [K04851]
* LOC105387767 (105387767): muscle calcium channel subunit alpha-1 [K04851]
* Ca-alpha1T (105398528): voltage-dependent calcium channel T type alpha-1G [K04854]
* slo (105388890): potassium large conductance calcium-activated channel subfamily M alpha member 1 [K04936]
* trp (105393020): transient receptor potential protein [K04967]
* LOC105390854 (105390854): gamma-aminobutyric acid receptor alpha-like [K05175]
* rdl1 (105389786): gamma-aminobutyric acid receptor subunit beta-like precursor [K05181]
* Lcch3 (105390841): gamma-aminobutyric acid receptor subunit beta-like [K05181]
* RDL2 (105396448): gamma-aminobutyric acid receptor subunit beta-like precursor [K05181]
* LOC105389788 (105389788): glutamate receptor 1 [K05199]
* Nmdar1 (105389024): glutamate [NMDA] receptor subunit 1 [K05208]
* Nmdar2 (105382716): glutamate receptor ionotropic, NMDA 2B [K05210]
* 105391172: uncharacterized protein LOC105391172 [K05213]
* norpA (105388539): 1-phosphatidylinositol 4,5-bisphosphate phosphodiesterase [K05858; EC 3.1.4.11]
* CrebB (119693657): cyclic AMP-responsive element-binding protein 1 [K05870]
* HDAC1 (105394770): histone deacetylase HDAC1 [K06067; EC 3.5.1.98]
* Hsl (105392962): hormone-sensitive lipase [K07188; EC 3.1.1.79]
* LOC105390151 (105390151): serine/threonine-protein kinase mTOR [K07203; EC 2.7.11.1]
* TOR1 (105390777): serine/threonine-protein kinase Tor [K07203; EC 2.7.11.1]
* LOC105380563 (105380563): tubulin beta chain [K07375]
* LOC105380920 (105380920): tubulin beta chain [K07375]
* LOC105380966 (105380966): tubulin beta-1 chain [K07375]
* LOC105383512 (105383512): tubulin beta chain [K07375]
* LOC105395490 (105395490): tubulin beta chain [K07375]
* LOC119691224 (119691224): tubulin beta-4B chain [K07375]
* LOC119691225 (119691225): tubulin beta [K07375]
* LOC119691660 (119691660): tubulin beta-1 chain [K07375]
* LOC105380532 (105380532): adenylate cyclase 1 [K08041; EC 4.6.1.1]
* LOC105382235 (105382235): adenylate cyclase type 2 [K08042; EC 4.6.1.1]
* LOC105387103 (105387103): adenylate cyclase type 6 isoform X1 [K08045; EC 4.6.1.1]
* 105382561: adenylyl cyclase 78C isoform X1 [K08048; EC 4.6.1.1]
* kar (105386970): monocarboxylate transporter 10 [K08187]
* Hr38 (105387334): probable nuclear hormone receptor HR38 isoform X1 [K08558]
* LOC105390950 (105390950): uncharacterized protein LOC105390950 isoform X1 [K09048]
* CrebA (105394683): cyclic AMP response element-binding protein A [K09048]
* 105381913: homeobox protein Nkx-2.1 [K09342]
* Lim3 (105380349): LIM homeobox protein 3/4 [K09374]
* 105397542: forkhead box protein L2 isoform X3 [K09405]
* cycD (105385267): G1/S-specific cyclin-D2 [K10151]
* Stat92E (105396563): signal transducer and activator of transcription 5B isoform X1 [K11224]
* 105389890: estradiol 17-beta-dehydrogenase 8 [K13370; EC 1.1.1.62, 1.1.1.239]
* Duox (105389437): dual oxidase [K13411; EC 1.6.3.1, 1.11.1.-]
* LOC105390472 (105390472): activin receptor type-2A [K13596; EC 2.7.11.30]
* LOC105383111 (105383111): scavenger receptor class B member 1 [K13885]
* emp (105392433): scavenger receptor class B member 1 isoform X1 [K13885]
* dsb (105393137): scavenger receptor class B member 1 [K13885]
* LOC105393564 (105393564): scavenger receptor class B member 1 [K13885]
* SCRB4 (105394000): protein peste [K13885]
* LOC105395297 (105395297): scavenger receptor class B member 1 isoform X1 [K13885]
* LOC125488479 (125488479): scavenger receptor class B member 1-like isoform X1 [K13885]
* MED1 (105388311): mediator of RNA polymerase II transcription subunit 1 [K15144]
* MED14 (105384750): mediator of RNA polymerase II transcription subunit 14 [K15156]
* grn (105391196): GATA-binding factor C isoform X1 [K17894]
* Smox (105383797): mothers against decapentaplegic homolog 3 [K23605]
